Metabolic network rhea_METTH of Methanothermobacter thermautotrophicus (strain ATCC 29096 / DSM 1053 / JCM 10044 / NBRC 100330 / Delta H) (Methanobacterium thermoautotrophicum): one group of reactions.

- NAD(P)H-hydrate epimerase: (6S)-NADHX <=> (6R)-NADHX [generic compartment 1]. Genes: MTH_RS05995
- NAD(P)H-hydrate epimerase: (6S)-NADPHX <=> (6R)-NADPHX [generic compartment 1]. Genes: MTH_RS05995
- dTDP-4-dehydrorhamnose 3,5-epimerase: dTDP-4-dehydro-beta-L-rhamnose <=> dTDP-4-dehydro-6-deoxy-alpha-D-glucose [generic compartment 1]. Genes: rfbC
- diaminopimelate epimerase: meso-2,6-diaminopimelate <=> (2S,6S)-2,6-diaminopimelate [generic compartment 1]. Genes: dapF

Group: Isomerases: racemases and epimerases (EC 5.1)
